Organism: Homo sapiens
Evidence: text mining, prediction, high-throughput screens or automatic expansion of pathway diagrams; not curated as such by hand

Text-mined or predicted regulation:
1. Transcription factors without a cited paper, each regulates transcription of [this gene product]: CEBPA, ESR1, FOS, FOXA1, MITF [PAZAR, DoRothEA confidence D]; TFAP2C [HOCOMOCO, PAZAR, DoRothEA confidence C]

Target: TMED8
Identifier: Q6PL24
Protein name: Protein TMED8